Glutathione biosynthesis in Selaginella moellendorffii

Class: Sulfur metabolism. Proteins placed by automatic annotation (unreviewed entries).

Sub-pathway: glutathione from L-cysteine and L-glutamate
Step 1 of 2: glutamate--cysteine ligase (EC 6.3.2.2). Genes: SELMODRAFT_83292 (D8R0Y2), SELMODRAFT_101407 (D8RT61), SELMODRAFT_232900 (D8S150), SELMODRAFT_122883 (D8SQK6)
  L-cysteine + L-glutamate + ATP = gamma-L-glutamyl-L-cysteine + ADP + phosphate + H(+) [RHEA:13285]
Step 2 of 2: glutathione synthase (EC 6.3.2.3). Genes: SELMODRAFT_121129 (D8SN58), SELMODRAFT_123208 (D8SR77)
  gamma-L-glutamyl-L-cysteine + glycine + ATP = glutathione + ADP + phosphate + H(+) [RHEA:13557]

Not placed at a step:
Other members. Genes: SELMODRAFT_123989 (D8SSV1)
